IMP biosynthesis via de novo pathway in Vibrio halioticoli NBRC 102217

Class: Purine metabolism. Proteins placed by automatic annotation (unreviewed entries).

Sub-pathway: IMP from 5-formamido-1-(5-phospho-D-ribosyl)imidazole-4-carboxamide
Step 1 of 1: IMP cyclohydrolase (EC 3.5.4.10); phosphoribosylaminoimidazolecarboxamide formyltransferase (EC 2.1.2.3). Genes: purH (VHA01S_071_00080, V5FHF5)
  IMP + H2O = 5-formamido-1-(5-phospho-D-ribosyl)imidazole-4-carboxamide [RHEA:18445]
  (6R)-10-formyltetrahydrofolate + 5-amino-1-(5-phospho-beta-D-ribosyl)imidazole-4-carboxamide = 5-formamido-1-(5-phospho-D-ribosyl)imidazole-4-carboxamide + (6S)-5,6,7,8-tetrahydrofolate [RHEA:22192]

Sub-pathway: N(1)-(5-phospho-D-ribosyl)glycinamide from 5-phospho-alpha-D-ribose 1-diphosphate
Step 1 of 2: amidophosphoribosyltransferase (EC 2.4.2.14). Genes: purF (VHA01S_004_01590, V5FHB1)
  5-phospho-beta-D-ribosylamine + L-glutamate + diphosphate = 5-phospho-alpha-D-ribose 1-diphosphate + L-glutamine + H2O [RHEA:14905]
Step 2 of 2: phosphoribosylamine--glycine ligase (EC 6.3.4.13). Genes: purD (VHA01S_071_00070, V5FR77)
  5-phospho-beta-D-ribosylamine + glycine + ATP = N(1)-(5-phospho-beta-D-ribosyl)glycinamide + ADP + phosphate + H(+) [RHEA:17453]

Sub-pathway: N(2)-formyl-N(1)-(5-phospho-D-ribosyl)glycinamide from N(1)-(5-phospho-D-ribosyl)glycinamide (10-formyl THF route)
Step 1 of 1: phosphoribosylglycinamide formyltransferase 1 (EC 2.1.2.2). Genes: purN (VHA01S_014_00520, V5FJ86)
  N(1)-(5-phospho-beta-D-ribosyl)glycinamide + (6R)-10-formyltetrahydrofolate = N(2)-formyl-N(1)-(5-phospho-beta-D-ribosyl)glycinamide + (6S)-5,6,7,8-tetrahydrofolate + H(+) [RHEA:15053]

Sub-pathway: N(2)-formyl-N(1)-(5-phospho-D-ribosyl)glycinamide from N(1)-(5-phospho-D-ribosyl)glycinamide (formate route)
Step 1 of 1: phosphoribosylglycinamide formyltransferase 2 (EC 6.3.1.21). Genes: purT (VHA01S_028_00130, V5F3Q4)
  N(1)-(5-phospho-beta-D-ribosyl)glycinamide + formate + ATP = N(2)-formyl-N(1)-(5-phospho-beta-D-ribosyl)glycinamide + ADP + phosphate + H(+) [RHEA:24829]

Sub-pathway: 5-amino-1-(5-phospho-D-ribosyl)imidazole from N(2)-formyl-N(1)-(5-phospho-D-ribosyl)glycinamide
Step 1 of 2: phosphoribosylformylglycinamidine synthase (EC 6.3.5.3). Genes: purL (VHA01S_020_00670, V5HJP9)
  N(2)-formyl-N(1)-(5-phospho-beta-D-ribosyl)glycinamide + L-glutamine + ATP + H2O = 2-formamido-N(1)-(5-O-phospho-beta-D-ribosyl)acetamidine + L-glutamate + ADP + phosphate + H(+) [RHEA:17129]
Step 2 of 2: phosphoribosylformylglycinamidine cyclo-ligase (EC 6.3.3.1). Genes: purM (VHA01S_014_00530, V5FC86)
  2-formamido-N(1)-(5-O-phospho-beta-D-ribosyl)acetamidine + ATP = 5-amino-1-(5-phospho-beta-D-ribosyl)imidazole + ADP + phosphate + H(+) [RHEA:23032]

Sub-pathway: 5-amino-1-(5-phospho-D-ribosyl)imidazole-4-carboxylate from 5-amino-1-(5-phospho-D-ribosyl)imidazole (N5-CAIR route)
Step 1 of 2: 5-(carboxyamino)imidazole ribonucleotide synthase (EC 6.3.4.18). Genes: purK (VHA01S_061_00070, V5FGT2)
  5-amino-1-(5-phospho-beta-D-ribosyl)imidazole + hydrogencarbonate + ATP = 5-carboxyamino-1-(5-phospho-D-ribosyl)imidazole + ADP + phosphate + 2 H(+) [RHEA:19317]
Step 2 of 2: 5-(carboxyamino)imidazole ribonucleotide mutase (EC 5.4.99.18). Genes: purE (VHA01S_061_00060, V5FQI0)
  5-carboxyamino-1-(5-phospho-D-ribosyl)imidazole + H(+) = 5-amino-1-(5-phospho-D-ribosyl)imidazole-4-carboxylate [RHEA:13193]

Sub-pathway: 5-amino-1-(5-phospho-D-ribosyl)imidazole-4-carboxamide from 5-amino-1-(5-phospho-D-ribosyl)imidazole-4-carboxylate
Step 1 of 2: phosphoribosylaminoimidazolesuccinocarboxamide synthase (EC 6.3.2.6). Genes: purC (VHA01S_028_00540, V5HKY9)
  5-amino-1-(5-phospho-D-ribosyl)imidazole-4-carboxylate + L-aspartate + ATP = (2S)-2-[5-amino-1-(5-phospho-beta-D-ribosyl)imidazole-4-carboxamido]succinate + ADP + phosphate + 2 H(+) [RHEA:22628]
Step 2 of 2: adenylosuccinate lyase (EC 4.3.2.2). Genes: purB (VHA01S_079_00050, V5FRG2)
  N(6)-(1,2-dicarboxyethyl)-AMP = fumarate + AMP [RHEA:16853]
  (2S)-2-[5-amino-1-(5-phospho-beta-D-ribosyl)imidazole-4-carboxamido]succinate = 5-amino-1-(5-phospho-beta-D-ribosyl)imidazole-4-carboxamide + fumarate [RHEA:23920]

Sub-pathway: formate from 10-formyl-5,6,7,8-tetrahydrofolate
Step 1 of 1: formyltetrahydrofolate deformylase (EC 3.5.1.10). Genes: purU (VHA01S_004_00180, V5EZJ6)
  (6R)-10-formyltetrahydrofolate + H2O = (6S)-5,6,7,8-tetrahydrofolate + formate + H(+) [RHEA:19833]
